RNA processing > pre-mRNA splicing > U6-associated LSm accessory ribonucleoprotein complex > component LSm5
Zea mays, MapMan bin assignment (PLAZA 5.0)

Identifier: 16.2.3.5
Parent bin: RNA processing > pre-mRNA splicing > U6-associated LSm accessory ribonucleoprotein complex

Genes assigned to this bin (2):
- LOC100283319 (sm-like protein LSM5)
- LOC100286213 (SAD1)
